A KEGG organism pathway
Organism: Cyanobium sp. NIES-981 (Prokaryotes > Bacteria > Cyanobacteriota > Cyanobium)
Projected from a reference pathway through KEGG orthologs, so not all of it need apply to this organism.

Reaction sequence 1
1) GTP => Formamidopyrimidine nucleoside triphosphate. GTP + H2O <=> Formamidopyrimidine nucleoside triphosphate (R00428, EC 3.5.4.16). Catalysed by GTP cyclohydrolase IA: mtrA (CBM981_0853).
2) Formamidopyrimidine nucleoside triphosphate => 2,5-Diaminopyrimidine nucleoside triphosphate. Formamidopyrimidine nucleoside triphosphate + H2O <=> 2,5-Diaminopyrimidine nucleoside triphosphate + Formate (R05046, EC 3.5.4.16). Catalysed by GTP cyclohydrolase IA: mtrA.
3) 2,5-Diaminopyrimidine nucleoside triphosphate <=> 2,5-Diamino-6-(5'-triphosphoryl-3',4'-trihydroxy-2'-oxopentyl)-amino-4-oxopyrimidine (R05048, EC 3.5.4.16). Catalysed by GTP cyclohydrolase IA: mtrA.
4) 2,5-Diamino-6-(5'-triphosphoryl-3',4'-trihydroxy-2'-oxopentyl)-amino-4-oxopyrimidine => 7,8-Dihydroneopterin 3'-triphosphate. 7,8-Dihydroneopterin 3'-triphosphate + H2O <=> 2,5-Diamino-6-(5'-triphosphoryl-3',4'-trihydroxy-2'-oxopentyl)-amino-4-oxopyrimidine (R04639, EC 3.5.4.16). Catalysed by GTP cyclohydrolase IA: mtrA.
5) 7,8-Dihydroneopterin 3'-triphosphate => 6-Carboxy-5,6,7,8-tetrahydropterin. 7,8-Dihydroneopterin 3'-triphosphate + H2O <=> 6-Carboxy-5,6,7,8-tetrahydropterin + Acetaldehyde + Triphosphate (R09959, EC 4.1.2.50). Catalysed by 6-pyruvoyltetrahydropterin/6-carboxytetrahydropterin synthase: CBM981_0117, CBM981_3108.
6) 6-Carboxy-5,6,7,8-tetrahydropterin => 7-Carboxy-7-carbaguanine. 6-Carboxy-5,6,7,8-tetrahydropterin <=> 7-Carboxy-7-carbaguanine + Ammonia (R10002, EC 4.3.99.3). Catalysed by 7-carboxy-7-deazaguanine synthase: queE (CBM981_2500).
7) 7-Carboxy-7-carbaguanine => 7-Cyano-7-carbaguanine. 2 ATP + Ammonia + 7-Carboxy-7-carbaguanine <=> 2 AMP + 2 Diphosphate + 7-Cyano-7-carbaguanine (R09978, EC 6.3.4.20). Catalysed by 7-cyano-7-deazaguanine synthase: queC (CBM981_2499).
8) 7-Cyano-7-carbaguanine => 7-Aminomethyl-7-carbaguanine. 7-Aminomethyl-7-carbaguanine + 2 NADP+ <=> 7-Cyano-7-carbaguanine + 2 NADPH + 2 H+ (R07605, EC 1.7.1.13). Catalysed by 7-cyano-7-deazaguanine reductase: queF (CBM981_2854).

Reaction sequence 2 (genes listed for only part of it)
1) GTP => Formamidopyrimidine nucleoside triphosphate. Reaction R00428 (mtrA), as in step 1 of reaction sequence 1.
2) Formamidopyrimidine nucleoside triphosphate => 2,5-Diaminopyrimidine nucleoside triphosphate. Reaction R05046 (mtrA), as in step 2 of reaction sequence 1.
3) 2,5-Diaminopyrimidine nucleoside triphosphate => 2,5-Diamino-6-(5'-triphosphoryl-3',4'-trihydroxy-2'-oxopentyl)-amino-4-oxopyrimidine. Reaction R05048 (mtrA), as in step 3 of reaction sequence 1.
4) 2,5-Diamino-6-(5'-triphosphoryl-3',4'-trihydroxy-2'-oxopentyl)-amino-4-oxopyrimidine => 7,8-Dihydroneopterin 3'-triphosphate. Reaction R04639 (mtrA), as in step 4 of reaction sequence 1.
5) 7,8-Dihydroneopterin 3'-triphosphate => Dihydroneopterin phosphate. Reaction R04638. No gene is listed for this step.
6) Dihydroneopterin phosphate => 7,8-Dihydroneopterin. Reaction R04621. No gene is listed for this step.
7) 7,8-Dihydroneopterin => 6-(Hydroxymethyl)-7,8-dihydropterin. 7,8-Dihydroneopterin <=> Glycolaldehyde + 6-(Hydroxymethyl)-7,8-dihydropterin (R03504, EC 4.1.2.25). Catalysed by 7,8-dihydroneopterin aldolase/epimerase/oxygenase: folB (CBM981_0756).
8) 6-(Hydroxymethyl)-7,8-dihydropterin => 6-Hydroxymethyl-7,8-dihydropterin diphosphate. ATP + 6-(Hydroxymethyl)-7,8-dihydropterin <=> AMP + 6-Hydroxymethyl-7,8-dihydropterin diphosphate (R03503, EC 2.7.6.3). Catalysed by 2-amino-4-hydroxy-6-hydroxymethyldihydropteridine diphosphokinase: folK (CBM981_2038).
9) From the product of step 7: 6-(Hydroxymethyl)-7,8-dihydropterin => Dihydropteroate. 6-(Hydroxymethyl)-7,8-dihydropterin + 4-Aminobenzoate <=> Dihydropteroate + H2O (R03066, EC 2.5.1.15). Catalysed by dihydropteroate synthase: folP (CBM981_1093).
10) From the product of step 8: 6-Hydroxymethyl-7,8-dihydropterin diphosphate => Dihydropteroate. 6-Hydroxymethyl-7,8-dihydropterin diphosphate + 4-Aminobenzoate <=> Diphosphate + Dihydropteroate (R03067, EC 2.5.1.15). Catalysed by dihydropteroate synthase: folP.
11) Dihydropteroate => Dihydrofolate. ATP + Dihydropteroate + L-Glutamate <=> ADP + Orthophosphate + Dihydrofolate (R02237, EC 6.3.2.12, 6.3.2.17). Catalysed by dihydrofolate synthase / folylpolyglutamate synthase: folC (CBM981_1346).
12) Dihydrofolate <=> Tetrahydrofolate. Reaction R00936 or R00939. No gene is listed for this step.

Reaction sequence 3 (genes listed for only part of it)
1) GTP => (8S)-3',8-Cyclo-7,8-dihydroguanosine 5'-triphosphate. GTP + S-Adenosyl-L-methionine + Reduced acceptor <=> (8S)-3',8-Cyclo-7,8-dihydroguanosine 5'-triphosphate + 5'-Deoxyadenosine + L-Methionine + Acceptor (R09394, EC 4.1.99.22). Catalysed by GTP 3',8-cyclase: moaA (CBM981_2464).
2) (8S)-3',8-Cyclo-7,8-dihydroguanosine 5'-triphosphate => Precursor Z. Reaction R11372. No gene is listed for this step.
3) Precursor Z => Molybdopterin. Precursor Z + 2 Thiocarboxy-[sulfur-carrier protein] <=> Molybdopterin + 2 Sulfur-carrier protein (R09395, EC 2.8.1.12). Catalysed by molybdopterin synthase catalytic subunit: moaE (CBM981_2461).
4) Molybdopterin => Adenylated molybdopterin. ATP + Molybdopterin <=> Diphosphate + Adenylated molybdopterin (R09726, EC 2.7.7.75). Catalysed by molybdopterin adenylyltransferase: moaB (CBM981_2463).
5) Adenylated molybdopterin => Molybdoenzyme molybdenum cofactor. Adenylated molybdopterin + Molybdate <=> Molybdoenzyme molybdenum cofactor + AMP + H2O (R09735, EC 2.10.1.1). Catalysed by molybdopterin molybdotransferase: moeA (CBM981_2460).

Further reactions
  GTP => 2,5-Diamino-6-(5-phospho-D-ribosylamino)pyrimidin-4(3H)-one. GTP + 4 H2O <=> Formate + 2,5-Diamino-6-(5-phospho-D-ribosylamino)pyrimidin-4(3H)-one + 2 Orthophosphate (R00425, EC 3.5.4.25). Catalysed by 3,4-dihydroxy 2-butanone 4-phosphate synthase / GTP cyclohydrolase II: ribBA (CBM981_0494).
  7,8-Dihydroneopterin 3'-triphosphate => 6-Pyruvoyltetrahydropterin. 7,8-Dihydroneopterin 3'-triphosphate <=> 6-Pyruvoyltetrahydropterin + Triphosphate (R04286, EC 4.2.3.12). Catalysed by 6-pyruvoyltetrahydropterin/6-carboxytetrahydropterin synthase: CBM981_0117, CBM981_3108.
  7,8-Dihydroneopterin => 7,8-Dihydroxanthopterin. 7,8-Dihydroneopterin + Oxygen <=> 7,8-Dihydroxanthopterin + Formate + Glycolaldehyde (R11037, EC 1.13.11.81). Catalysed by 7,8-dihydroneopterin aldolase/epimerase/oxygenase: folB.
  7,8-Dihydroneopterin <=> 7,8-Dihydromonapterin (R11073, EC 5.1.99.8). Catalysed by 7,8-dihydroneopterin aldolase/epimerase/oxygenase: folB.
  Tetrahydrofolate <=> THF-L-glutamate. ATP + Tetrahydrofolate + L-Glutamate <=> ADP + Orthophosphate + THF-L-glutamate (R00942, EC 6.3.2.17). Catalysed by dihydrofolate synthase / folylpolyglutamate synthase: folC.
  4a-Hydroxytetrahydrobiopterin => Dihydrobiopterin. 4a-Hydroxytetrahydrobiopterin <=> Dihydrobiopterin + H2O (R04734, EC 4.2.1.96). Catalysed by 4a-hydroxytetrahydrobiopterin dehydratase: CBM981_0778, CBM981_1138.
  Molybdoenzyme molybdenum cofactor => Guanylyl molybdenum cofactor. Molybdoenzyme molybdenum cofactor + GTP <=> Guanylyl molybdenum cofactor + Diphosphate (R11581, EC 2.7.7.77). Catalysed by molybdenum cofactor guanylyltransferase: mobA (CBM981_2465).
  Chorismate => 4-Amino-4-deoxychorismate. Chorismate + L-Glutamine <=> 4-Amino-4-deoxychorismate + L-Glutamate (R01716, EC 2.6.1.85). Catalysed by para-aminobenzoate synthetase component II: pabA (CBM981_3231); para-aminobenzoate synthetase component I: CBM981_2498.
  THF-polyglutamate <=> THF-polyglutamate. ATP + THF-polyglutamate(n) + L-Glutamate <=> ADP + Orthophosphate + THF-polyglutamate(n+1) (R04241, EC 6.3.2.17). Catalysed by dihydrofolate synthase / folylpolyglutamate synthase: folC.

Name of this pathway: Folate biosynthesis - Cyanobium sp. NIES-981
KEGG pathway cyi00790
Class: Metabolism > Metabolism of cofactors and vitamins

Modules complete in this genome
  PreQ1 biosynthesis, GTP => 7-Aminomethyl-7-deazaguanine (M00988)
